9597 (GEMsforTrophicLevels): Histidine metabolism
Organism: Pan paniscus
20 reactions and 54 genes.

reaction | equation | compartment | EC | gene rule | PMID
HMR_4426 | acetylcarnosine + CoA + H+ ⇌ acetyl-CoA + carnosine | cytosol | 2.3.1.88 | NAA20 or NAA15 or NAA10 or NAA30 or NAA60 or ENSPPAG00000039906 | 9916263, 11390029, 1127438
HMR_5338 | acetyl-CoA + S-[2-carboxy-1-(1H-imidazol-4-yl)ethyl]-L-cysteine → CoA + H+ + N-acetyl-S-[2-carboxy-1-(1H-imidazol-4-yl)ethyl]-L-cysteine | cytosol | 2.3.1.199 | ELOVL6 or ELOVL5 or ELOVL2 or ELOVL3 or ELOVL4 or ELOVL1 or ELOVL7 | 8898873, 11669511
HMR_5339 | H2O + N-acetyl-S-[2-carboxy-1-(1H-imidazol-4-yl)ethyl]-L-cysteine ⇌ acetate + S-[2-carboxy-1-(1H-imidazol-4-yl)ethyl]-L-cysteine | cytosol | 3.5.1.- | ACER3 or NTAN1 or SIRT1 or SIRT5 or ENSPPAG00000030996 or ACY3 or MACROD2 or SIRT3 or SIRT6 or SIRT7 or SIRT2 or OARD1 or NAAA or NTAQ1 | 11669511, 8898873
HMR_5336 | 2 H2O + S-[2-carboxy-1-(1H-imidazol-4-yl)ethyl]glutathione ⇌ glutamate + glycine + S-[2-carboxy-1-(1H-imidazol-4-yl)ethyl]-L-cysteine | cytosol | 3.5.1.- | ACER3 or NTAN1 or SIRT1 or SIRT5 or ENSPPAG00000030996 or ACY3 or MACROD2 or SIRT3 or SIRT6 or SIRT7 or SIRT2 or OARD1 or NAAA or NTAQ1 | -
HMR_4658 | 5-formiminotetrahydrofolate + glutamate ⇌ H+ + N-formimino-L-glutamate + THF | cytosol | 2.1.2.5 | FTCD | 10773664, 13672973, 14697341, 15272307, 7050870, 9677387
HMR_5340 | H2O + S-[2-carboxy-1-(1H-imidazol-4-yl)ethyl]-L-cysteine → NH4+ + S-[2-carboxy-1-(1H-imidazol-4-yl)ethyl]-3-thiolactate | cytosol | 3.5.1.- | ACER3 or NTAN1 or SIRT1 or SIRT5 or ENSPPAG00000030996 or ACY3 or MACROD2 or SIRT3 or SIRT6 or SIRT7 or SIRT2 or OARD1 or NAAA or NTAQ1 | 11669511
HMR_8786 | H2O + imidazole-4-acetaldehyde + NAD+ → 2 H+ + imidazole-4-acetate + NADH | mitochondria | 1.2.1.4, 1.2.1.5 | ALDH1B1 or ALDH2 | -
HMR_4606: Formation of homocarnosine | 4-aminobutyrate + ATP + histidine → AMP + H+ + homocarnosine + PPi | cytosol | 6.3.2.11 | CARNS1 | 448355, 487087
HMR_4607: Hydrolysis of homocarnosine | H2O + homocarnosine → 4-aminobutyrate + histidine | cytosol | 3.4.13.18, 3.4.13.20 | ENSPPAG00000033478 or ENSPPAG00000038993 | 2334521, 4026801
HMR_4428 | H+ + histidine → CO2 + histamine | cytosol | 4.1.1.22, 4.1.1.28 | DDC or HDC | 11513473, 6778871
HMR_4429 | histamine + SAM → H+ + N-methylhistamine + SAH | cytosol | 2.1.1.8 | HNMT | -
HMR_4430 | H2O + N-methylhistamine + O2 → H+ + H2O2 + methylimidazole-acetaldehyde + NH3 | cytosol | 1.4.3.4 | MAOA or MAOB or AOC1 or LOC100973737 or AOC2 | -
HMR_4431 | H2O + methylimidazole-acetaldehyde + NAD+ → 2 H+ + methylimidazoleacetic acid + NADH | cytosol | 1.2.1.5 | LOC100993681 or ALDH3B2 or ALDH1A3 or ALDH3A1 | -
HMR_8783 | H2O + histamine + O2 → H+ + H2O2 + imidazole-4-acetaldehyde + NH3 | cytosol | 1.4.3.6, 1.4.3.21, 1.4.3.22 | AOC1 or LOC100973737 or AOC2 | -
HMR_8784 | H2O + imidazole-4-acetaldehyde + NAD+ → 2 H+ + imidazole-4-acetate + NADH | cytosol | 1.2.1.3 | ALDH1B1 or ALDH2 or ALDH3A2 or ALDH9A1 | -
HMR_4437 | histidine → H+ + NH3 + urocanate | cytosol | 4.3.1.3 | HAL | 9432011
HMR_4712 | H2O + urocanate → 4-imidazolone-5-propanoate | cytosol | 4.2.1.49 | UROC1 | 14702039
HMR_4660 | 4-imidazolone-5-propanoate + H2O → H+ + N-formimino-L-glutamate | cytosol | 3.5.2.7 | AMDHD1 | 13739526, 13914653
HMR_5337 | GSH + urocanate ⇌ S-[2-carboxy-1-(1H-imidazol-4-yl)ethyl]glutathione | cytosol | 2.5.1.- | COX10 or DHDDS or ARID4B or UBIAD1 | 11669511
3MHISc: Formation of Methyl-Histidine | histidine + SAM ⇌ H+ + SAH + 3-Methylhistidine | cytosol | 2.1.1.- | - | 21962087